Protein ubiquitination in Trichophyton equinum CBS 127.97

Class: Protein modification. Proteins placed by automatic annotation (unreviewed entries).

Other members. Genes: TEQG_00203 (F2PGY3), TEQG_02112 (F2PMH8), TEQG_03290 (F2PQU3), TEQG_03383 (F2PR37), TEQG_03585 (F2PR66), TEQG_03452 (F2PRR3), TEQG_03962 (F2PS33), TEQG_03794 (F2PST1), TEQG_03850 (F2PSY9), TEQG_04553 (F2PUH6), TEQG_08703 (F2PV26), TEQG_04881 (F2PVF2), TEQG_06466 (F2Q0C7), TEQG_07460 (F2Q310), TEQG_08115 (F2Q4U3)
